Tyrosine metabolism - Singulisphaera acidiphila
KEGG pathway saci00350
Organism: Singulisphaera acidiphila (Prokaryotes > Bacteria > Planctomycetota > Singulisphaera)
Genes are placed on KEGG's reference pathway by orthology. The organism may not use every step.
Class: Metabolism > Amino acid metabolism

## Reactions
  L-Tyrosine <=> 3-(4-Hydroxyphenyl)pyruvate. L-Tyrosine + 2-Oxoglutarate <=> 3-(4-Hydroxyphenyl)pyruvate + L-Glutamate (R00734, EC 2.6.1.1, 2.6.1.9). Catalysed by aspartate aminotransferase: Sinac_1388; histidinol-phosphate aminotransferase: Sinac_1147.
  3-(4-Hydroxyphenyl)pyruvate => Homogentisate. 3-(4-Hydroxyphenyl)pyruvate + Oxygen <=> Homogentisate + CO2 (R02521, EC 1.13.11.27). Catalysed by 4-hydroxyphenylpyruvate dioxygenase: Sinac_1068.
  Homogentisate => 4-Maleylacetoacetate. Homogentisate + Oxygen <=> 4-Maleylacetoacetate (R02519, EC 1.13.11.5). Catalysed by homogentisate 1,2-dioxygenase: Sinac_1066.
  L-Tyrosine => 3,4-Dihydroxy-L-phenylalanine. L-Tyrosine + Oxygen <=> 3,4-Dihydroxy-L-phenylalanine + H2O (R00731, EC 1.14.18.1). Catalysed by tyrosinase: Sinac_0162.
  5,6-Dihydroxyindole => Indole-5,6-quinone. 2 5,6-Dihydroxyindole + Oxygen <=> 2 Indole-5,6-quinone + 2 H2O (R04884, EC 1.14.18.1). Catalysed by tyrosinase: Sinac_0162.
  L-Tyrosine <=> Phenol. L-Tyrosine + H2O <=> Phenol + Pyruvate + Ammonia (R00728, EC 4.1.99.2). Catalysed by tyrosine phenol-lyase: Sinac_1688.
  L-Tyrosine => Tyramine. L-Tyrosine <=> Tyramine + CO2 (R00736, EC 4.1.1.25). Catalysed by tyrosine decarboxylase / aspartate 1-decarboxylase: Sinac_0199.
  Tyramine => 4-Hydroxyphenylacetaldehyde. Tyramine + H2O + Oxygen <=> 4-Hydroxyphenylacetaldehyde + Ammonia + Hydrogen peroxide (R02382, EC 1.4.3.4). Catalysed by monoamine oxidase: Sinac_0279.
  L-Tyrosine => Dopaquinone. 3,4-Dihydroxy-L-phenylalanine + L-Tyrosine + Oxygen <=> Dopaquinone + 3,4-Dihydroxy-L-phenylalanine + H2O (R02078, EC 1.14.18.1). Catalysed by tyrosinase: Sinac_0162.
  2,4-Dihydroxyhept-2-enedioate => Succinate semialdehyde. Succinate semialdehyde + Pyruvate <=> 2,4-Dihydroxyhept-2-enedioate (R01647, EC 4.1.2.52). Catalysed by 4-hydroxy-2-oxoheptanedioate aldolase: Sinac_6590.
  Succinate semialdehyde => Succinate. Succinate semialdehyde + NAD+ + H2O <=> Succinate + NADH + H+ (R00713, EC 1.2.1.16). Catalysed by succinate-semialdehyde dehydrogenase / glutarate-semialdehyde dehydrogenase: Sinac_1922.
  Succinate semialdehyde => Succinate. Succinate semialdehyde + NADP+ + H2O <=> Succinate + NADPH + H+ (R00714, EC 1.2.1.16, 1.2.1.79). Catalysed by succinate-semialdehyde dehydrogenase / glutarate-semialdehyde dehydrogenase: Sinac_1922.
  Dopamine => 3,4-Dihydroxyphenylacetaldehyde. Dopamine + H2O + Oxygen <=> 3,4-Dihydroxyphenylacetaldehyde + Ammonia + Hydrogen peroxide (R04300, EC 1.4.3.4). Catalysed by monoamine oxidase: Sinac_0279.
  3-Methoxytyramine => 3-Methoxy-4-hydroxyphenylacetaldehyde. 3-Methoxytyramine + H2O + Oxygen <=> 3-Methoxy-4-hydroxyphenylacetaldehyde + Hydrogen peroxide + Ammonia (R04890, EC 1.4.3.4). Catalysed by monoamine oxidase: Sinac_0279.
  L-Noradrenaline => 3,4-Dihydroxymandelaldehyde. L-Noradrenaline + H2O + Oxygen <=> 3,4-Dihydroxymandelaldehyde + Ammonia + Hydrogen peroxide (R02532, EC 1.4.3.4). Catalysed by monoamine oxidase: Sinac_0279.
  L-Normetanephrine => 3-Methoxy-4-hydroxyphenylglycolaldehyde. L-Normetanephrine + H2O + Oxygen <=> 3-Methoxy-4-hydroxyphenylglycolaldehyde + Ammonia + Hydrogen peroxide (R04893, EC 1.4.3.4). Catalysed by monoamine oxidase: Sinac_0279.
  L-Adrenaline => 3,4-Dihydroxymandelaldehyde. L-Adrenaline + H2O + Oxygen <=> 3,4-Dihydroxymandelaldehyde + Methylamine + Hydrogen peroxide (R02919, EC 1.4.3.4). Catalysed by monoamine oxidase: Sinac_0279.
  L-Metanephrine => 3-Methoxy-4-hydroxyphenylglycolaldehyde. L-Metanephrine + H2O + Oxygen <=> 3-Methoxy-4-hydroxyphenylglycolaldehyde + Hydrogen peroxide + Methylamine (R04894, EC 1.4.3.4). Catalysed by monoamine oxidase: Sinac_0279.
  3,4-Dihydroxyphenylethyleneglycol <=> 3,4-Dihydroxymandelaldehyde. 3,4-Dihydroxyphenylethyleneglycol + NAD+ <=> 3,4-Dihydroxymandelaldehyde + NADH + H+ (R04880, EC 1.1.1.1). Catalysed by alcohol dehydrogenase, propanol-preferring: Sinac_4757.
